Organism: Calamus simplicifolius
Source: MapMan bin assignment (PLAZA 5.0)

Synthase (4):
CALSI_Maker00010087, CALSI_Maker00025468, CALSI_Maker00045150, CALSI_Maker00023148

Synthase (3):
CALSI_Maker00034593, CALSI_Maker00023097, CALSI_Maker00023148

MapMan bin: Carbohydrate metabolism > nucleotide sugar biosynthesis > nucleotide rhamnose biosynthesis
Identifier: 3.13.6
Parent bin: Carbohydrate metabolism > nucleotide sugar biosynthesis
Child terms with annotated genes: Carbohydrate metabolism > nucleotide sugar biosynthesis > nucleotide rhamnose biosynthesis > UDP-L-rhamnose synthase (RHM) (4); Carbohydrate metabolism > nucleotide sugar biosynthesis > nucleotide rhamnose biosynthesis > dTDP-rhamnose synthase (NRS-ER) (3)
